Tryptophan metabolism - Daucus carota (carrot)
KEGG pathway dcr00380
Organism: Daucus carota (carrot) (Eukaryotes > Plants > Eudicots > Parsley family)
Projected from a reference pathway through KEGG orthologs, so not all of it need apply to this organism.
Class: Metabolism > Amino acid metabolism

[Melatonin biosynthesis, plants, tryptophan => serotonin => melatonin (module M00936, partly present)]
Step 1: L-Tryptophan => Tryptamine. L-Tryptophan <=> Tryptamine + CO2 (R00685, EC 4.1.1.105, 4.1.1.28). Catalysed by aromatic-L-amino-acid/L-tryptophan decarboxylase: 108208280, 108208398, 108208429, 108210421, 108213431, 108213777, 108224080.
Step 2: Tryptamine => Serotonin. Reaction R12659. No gene is listed for this step.
Step 3: Serotonin => N-Acetylserotonin. Acetyl-CoA + Serotonin <=> CoA + N-Acetylserotonin (R02911, EC 2.3.1.87). Catalysed by aralkylamine N-acetyltransferase: 108193511, 108201876.
Step 4: N-Acetylserotonin => Melatonin. S-Adenosyl-L-methionine + N-Acetylserotonin <=> S-Adenosyl-L-homocysteine + Melatonin (R03130, EC 2.1.1.4). Catalysed by caffeic acid 3-O-methyltransferase / acetylserotonin O-methyltransferase / flavone 3'-O-methyltransferase: 108210405, 108213212, 108213412, 108214102, 108214103, 108214345, 108215346, 108215347, 108215577, 108215829, 108221040, 108223084; acetylserotonin O-methyltransferase, plant: 108227416.

[Further reactions]
5-Hydroxy-L-tryptophan => Serotonin. 5-Hydroxy-L-tryptophan <=> Serotonin + CO2 (R02701, EC 4.1.1.28). Catalysed by aromatic-L-amino-acid/L-tryptophan decarboxylase: 108208280, 108208398, 108208429, 108210421, 108213431, 108213777, 108224080.
3-Hydroxyanthranilate => Cinnavalininate. 2 3-Hydroxyanthranilate + 4 Oxygen <=> Cinnavalininate + 2 Superoxide + 2 Hydrogen peroxide + 2 H+ (R02670, EC 1.11.1.6). Catalysed by catalase: 108192997, 108214439, 108216251, 108218502, 108220531, 108222003.
Indole-3-acetate => 2-Oxoindole-3-acetate. Indole-3-acetate + 2-Oxoglutarate + Oxygen <=> 2-Oxoindole-3-acetate + Succinate + CO2 (R12501, EC 1.14.11.-). Catalysed by 2-oxoglutarate-dependent dioxygenase: 108203051, 108205652, 108205653, 108216169.
Indole-3-acetaldehyde => Indole-3-acetate. Indole-3-acetaldehyde + NAD+ + H2O <=> Indole-3-acetate + NADH + H+ (R02678, EC 1.2.1.3). Catalysed by aldehyde dehydrogenase (NAD+): 108192274, 108192311, 108196935, 108197406, 108199229, 108203450, 108208439, 108210570, 108214111, 108223742; aldehyde dehydrogenase family 7 member A1: 108228021.
Indolepyruvate => Indole-3-acetate. Indolepyruvate + NADPH + H+ + Oxygen <=> Indole-3-acetate + NADP+ + H2O + CO2 (R10181, EC 1.14.13.168). Catalysed by indole-3-pyruvate monooxygenase: 108195412, 108198625, 108198742, 108198837, 108202206, 108203688, 108205424, 108211879, 108212153, 108213351, 108215020, 108215877, 108215883, 108215893, 108215901, 108221365, 108222162, 108222612.
Indolepyruvate => L-Tryptophan. L-Methionine + Indolepyruvate <=> 4-Methylthio-2-oxobutanoic acid + L-Tryptophan (R12055, EC 2.6.1.-). Catalysed by aromatic aminotransferase: 108219765.
(Indol-3-yl)acetamide => Indole-3-acetate. (Indol-3-yl)acetamide + H2O <=> Indole-3-acetate + Ammonia (R03096, EC 3.5.1.4). Catalysed by amidase: 108201847, 108205138, 108208492, 108222337, 108222932.
L-Tryptophan => Indolepyruvate. L-Tryptophan + Pyruvate <=> Indolepyruvate + L-Alanine (R10180, EC 2.6.1.99). Catalysed by L-tryptophan---pyruvate aminotransferase: 108193781, 108194678, 108207706.
2-Oxoadipate => Glutaryl-CoA. 2-Oxoadipate + CoA + NAD+ <=> Glutaryl-CoA + CO2 + NADH + H+ (R01933, EC 1.2.1.-). Catalysed by dihydrolipoyl dehydrogenase: 108196399, 108199809, 108202449, 108205046; 2-oxoglutarate dehydrogenase E2 component (dihydrolipoamide succinyltransferase): 108193782, 108196619, 108223950, 108224605.
Crotonoyl-CoA => (S)-3-Hydroxybutanoyl-CoA. (S)-3-Hydroxybutanoyl-CoA <=> Crotonoyl-CoA + H2O (R03026, EC 4.2.1.17). Catalysed by enoyl-CoA hydratase: 108200336.
Acetoacetyl-CoA => Acetyl-CoA. 2 Acetyl-CoA <=> CoA + Acetoacetyl-CoA (R00238, EC 2.3.1.9). Catalysed by acetyl-CoA C-acetyltransferase: 108210032, 108222890, 108224323.
5-Hydroxykynurenine => 5-Hydroxykynurenamine. 5-Hydroxykynurenamine + CO2 <=> 5-Hydroxykynurenine (R04909, EC 4.1.1.28). Catalysed by aromatic-L-amino-acid/L-tryptophan decarboxylase: 108208280, 108208398, 108208429, 108210421, 108213431, 108213777, 108224080.
5-Hydroxyindoleacetaldehyde => 5-Hydroxyindoleacetate. 5-Hydroxyindoleacetaldehyde + NAD+ + H2O <=> 5-Hydroxyindoleacetate + H+ + NADH (R04903, EC 1.2.1.3). Catalysed by aldehyde dehydrogenase (NAD+): 108192274, 108192311, 108196935, 108197406, 108199229, 108203450, 108208439, 108210570, 108214111, 108223742; aldehyde dehydrogenase family 7 member A1: 108228021.
